Amino acid metabolism > biosynthesis > aspartate family
Actinidia chinensis, MapMan bin assignment (PLAZA 5.0)

Identifier: 4.1.2
Parent bin: Amino acid metabolism > biosynthesis
Child terms with annotated genes: Amino acid metabolism > biosynthesis > aspartate family > asparagine (10); Amino acid metabolism > biosynthesis > aspartate family > aspartate-derived amino acids (66)

Amino acid metabolism > biosynthesis > aspartate family > asparagine (10):
- Actinidia10445
- Actinidia16361
- Actinidia28866
- Actinidia29918
- Actinidia23225
- Actinidia22660
- Actinidia38464
- Actinidia25700
- Actinidia32179
- Actinidia06950

Amino acid metabolism > biosynthesis > aspartate family > aspartate-derived amino acids (66):
- Actinidia35344
- Actinidia08478
- Actinidia26230
- Actinidia14627
- Actinidia04062
- Actinidia37721
- Actinidia25400
- Actinidia35951
- Actinidia36724
- Actinidia11088
- Actinidia36617
- Actinidia25324
- Actinidia40120
- Actinidia12400
- Actinidia25227
- Actinidia18403
- Actinidia32170
- Actinidia13022
- Actinidia37801
- Actinidia11087
- Actinidia12694
- Actinidia11954
- Actinidia00541
- Actinidia19282
- Actinidia09690
- Actinidia21135
- Actinidia18769
- Actinidia27843
- Actinidia36618
- Actinidia35245
- Actinidia32087
- Actinidia34623
- Actinidia05854
- Actinidia01643
- Actinidia04513
- Actinidia11733
- Actinidia17992
- Actinidia23496
- Actinidia30232
- Actinidia17319
- Actinidia11426
- Actinidia00406
- Actinidia26710
- Actinidia00586
- Actinidia06202
- Actinidia10971
- Actinidia33461
- Actinidia00145
- Actinidia36412
- Actinidia22123
- Actinidia10237
- Actinidia40012
- Actinidia04423
- Actinidia04512
- Actinidia12693
- Actinidia03939
- Actinidia26229
- Actinidia19758
- Actinidia39245
- Actinidia26742
- Actinidia13659
- Actinidia05292
- Actinidia12896
- Actinidia25568
- Actinidia24916
- Actinidia19555
